A KEGG organism pathway
Organism: Methanothermobacter wolfeii (Prokaryotes > Archaea > Methanobacteriota > Methanothermobacter)
Derived from the reference map by orthology, which does not show that the pathway is active here.

## Reaction sequence 1
Step 1: Phosphoenolpyruvate + CO2 => Oxaloacetate. Orthophosphate + Oxaloacetate <=> H2O + Phosphoenolpyruvate + CO2 (R00345, EC 4.1.1.31). Catalysed by phosphoenolpyruvate carboxylase: ppcA (MWSIV6_1332).
Step 2: Oxaloacetate => (S)-Malate. (S)-Malate + NAD+ <=> Oxaloacetate + NADH + H+ (R00342, EC 1.1.1.37). Catalysed by malate dehydrogenase: mdh (MWSIV6_0603).

## Further reactions
* 3-Phospho-D-glycerate => 3-Phospho-D-glyceroyl phosphate. ATP + 3-Phospho-D-glycerate <=> ADP + 3-Phospho-D-glyceroyl phosphate (R01512, EC 2.7.2.3). Catalysed by phosphoglycerate kinase: pgk (MWSIV6_1428).
* 3-Phospho-D-glyceroyl phosphate => D-Glyceraldehyde 3-phosphate. D-Glyceraldehyde 3-phosphate + Orthophosphate + NAD+ <=> 3-Phospho-D-glyceroyl phosphate + NADH + H+ (R01061, EC 1.2.1.59). Catalysed by glyceraldehyde-3-phosphate dehydrogenase (NAD(P)+) (phosphorylating): gap (MWSIV6_1395).
* 3-Phospho-D-glyceroyl phosphate => D-Glyceraldehyde 3-phosphate. D-Glyceraldehyde 3-phosphate + Orthophosphate + NADP+ <=> 3-Phospho-D-glyceroyl phosphate + NADPH + H+ (R01063, EC 1.2.1.59). Catalysed by glyceraldehyde-3-phosphate dehydrogenase (NAD(P)+) (phosphorylating): gap.
* D-Glyceraldehyde 3-phosphate <=> Glycerone phosphate (R01015, EC 5.3.1.1). Catalysed by triosephosphate isomerase (TIM): tpiA (MWSIV6_1427).
* D-Ribose 5-phosphate <=> D-Ribulose 5-phosphate (R01056, EC 5.3.1.6). Catalysed by ribose 5-phosphate isomerase A: rpiA (MWSIV6_0976).

This pathway is Carbon fixation in photosynthetic organisms - Methanothermobacter wolfeii.
KEGG pathway mwo00710
Class: Metabolism > Energy metabolism

## Modules complete in this genome
* CAM (Crassulacean acid metabolism), dark (M00168)
